Protein modification > lipidation > glycophosphatidylinositol (GPI) anchor addition > GPI pre-assembly > GPI N-acetylglucosamine transferase complex > component PIG-Y
Saccharum spontaneum, MapMan bin assignment (PLAZA 5.0)

Identifier: 18.3.4.1.1.6
Parent bin: Protein modification > lipidation > glycophosphatidylinositol (GPI) anchor addition > GPI pre-assembly > GPI N-acetylglucosamine transferase complex

Genes assigned to this bin (2):
- Sspon.03G0027020-1B
- Sspon.03G0027020-2D
